Galactose metabolism in Pseudonocardia bannensis

Class: Carbohydrate metabolism. Proteins placed by automatic annotation (unreviewed entries).

Member: UDP-glucose--hexose-1-phosphate uridylyltransferase (EC 2.7.7.12). Genes: galT (HF519_03035, A0A848DDB4)
  alpha-D-galactose 1-phosphate + UDP-alpha-D-glucose = alpha-D-glucose 1-phosphate + UDP-alpha-D-galactose [RHEA:13989]
Member: UDP-glucose 4-epimerase (EC 5.1.3.2). Genes: galE (HF519_01680, A0A848DCL1)
  UDP-alpha-D-glucose = UDP-alpha-D-galactose [RHEA:22168]
